Organism: Glycine max
Source: MapMan bin assignment (MapMan store resource 533)

Genes assigned to this bin (6):
LOC100797791 LOC100808928 CCS52 LOC100800467 LOC100780928 LOC100785726

MapMan bin: Cell division > cell cycle organisation > metaphase to anaphase transition > Anaphase-Promoting Complex/Cyclosome (APC/C)-dependent ubiquitination > activator protein (CCS52)
Identifier: 13.2.4.1.3
Parent bin: Cell division > cell cycle organisation > metaphase to anaphase transition > Anaphase-Promoting Complex/Cyclosome (APC/C)-dependent ubiquitination
